Pathway: Carbapenem biosynthesis - Rhizobium acidisoli
KEGG pathway rad00332
Organism: Rhizobium acidisoli (Prokaryotes > Bacteria > Alphaproteobacteria > Rhizobium)
Projected from a reference pathway through KEGG orthologs, so not all of it need apply to this organism.
Class: Metabolism > Biosynthesis of other secondary metabolites

[Reactions]
L-Glutamate => L-Glutamyl 5-phosphate. ATP + L-Glutamate <=> ADP + L-Glutamyl 5-phosphate (R00239, EC 2.7.2.11). Catalysed by glutamate 5-kinase: CO657_19920.
L-Glutamyl 5-phosphate => L-Glutamate 5-semialdehyde. L-Glutamate 5-semialdehyde + Orthophosphate + NADP+ <=> L-Glutamyl 5-phosphate + NADPH + H+ (R03313, EC 1.2.1.41). Catalysed by glutamate-5-semialdehyde dehydrogenase: CO657_19925.
